Cell wall organisation > cutin and suberin > export > suberin/cutin lipid exporter (DSO)
Aquilegia oxysepala, MapMan bin assignment (PLAZA 5.0)

Identifier: 21.9.4.1
Parent bin: Cell wall organisation > cutin and suberin > export

Genes assigned to this bin (1):
- Aqoxy3G04356
